Formoterol Action Pathway (SMP0126086, PW127665)

Organism: Homo sapiens
Category: Metabolite Pathway / Drug Action

Summary
Formoterol is a long acting beta-2 adrenergic receptor agonist that is used as a bronchodilator and to manage asthma and COPD. It can be used as well for prophylaxis against exercise induced bronchospasm. This drug is inhaled and can be recognized under the brand names Bevespi, Breyna, Duaklir, Foradil, Oxeze, Zenhale, and Symbicort. Formoterol both has a rapid onset and a long duration of action, demonstrating its efficiency. Formoterol is able to cause relaxation of the bronchial smooth muscles and opening of the airways through its binding to the beta-2 adrenergic receptors which causes G protein signalling cascade and activation of adenylyl cyclase. The alpha and beta/gamma subunits of the G protein separate and GDP is replaced with GTP on the alpha subunit. This alpha subunit then activates adenylyl cyclase which converts ATP to cAMP. cAMP then activates protein kinase A (PKA) which in turn phosphorylates targets and inhibits MLCK through decreased calcium levels causing muscle relaxation. PKA can phosphorylate certain Gq-coupled receptors as well as phospholipase C (PLC) and thereby inhibit G protein-coupled receptor (GPCR) -PLC-mediated phosphoinositide (PI) generation, and thus calcium flux. PKA phosphorylates the inositol 1,4,5-trisphosphate (IP3) receptor to reduce its affinity for IP3 and further limit calcium mobilization. PKA phosphorylates myosin light chain kinase (MLCK) and decreases its affinity to calcium calmodulin, thus reducing activity and myosin light chain (MLC) phosphorylation. PKA also phosphorylates KCa++ channels in ASM, increasing their open-state probability (and therefore K+ efflux) and promoting hyperpolarization. Since myosine light chain kinase is not activated, Serine/threonine-protein phosphatase continues to dephosphorylate myosin LC-P, and more cannot be synthesized so myosin remains unbound from actin causing muscle relaxation. This relaxation of the smooth muscles in the lungs causes the bronchial airways to relax which causes bronchodialation, making it easier to breathe. It does have some degree of activity at beta-1 and beta-3 receptors, but the activity at beta-2 receptors is ~200 fold greater. Some side effects from using Formoterol may include nervousness, dry mouth, nausea, and headaches.

Proteins
Myosin light chain kinase, smooth muscle (MYLK, Q15746); Adenylate cyclase type 9 (ADCY9, O60503); Beta-2 adrenergic receptor (ADRB2, P07550); Myosin light chain 3 (MYL3, P08590); Inositol 1,4,5-trisphosphate receptor type 1 (ITPR1, Q14643); Voltage-dependent L-type calcium channel subunit beta-1 (CACNB1, Q02641); Voltage-dependent L-type calcium channel subunit alpha-1C (CACNA1C, Q13936); Intermediate conductance calcium-activated potassium channel protein 4 (KCNN4, O15554); Guanine nucleotide-binding protein G(s) subunit alpha isoforms short (GNAS, P63092); Guanine nucleotide-binding protein G(I)/G(S)/G(T) subunit beta-1 (GNB1, P62873); Guanine nucleotide-binding protein G(I)/G(S)/G(O) subunit gamma-12 (GNG12, Q9UBI6); Voltage-dependent calcium channel subunit alpha-2/delta-1 (CACNA2D1, P54289); Calmodulin; Phospholipase; Kinase

Genes in the diagram
PRKAR1A, PRKAR2A, PRKCA, PPP1CB, CALM1, PLCB1

Compounds and other labels in the diagram
Calcium; diacylglycerol; Formoterol; Guanosine diphosphate; Guanosine triphosphate; Guanosine triphosphate adenosine; Inhibition; Inositol 1,4,5-trisphosphate; Magnesium; Manganese; Phosphate; Phosphatidylinositol 4,5-bisphosphate; Potassium; Protein; Triphosphate

Reactions among these elements
1. Guanosine triphosphate => Guanosine diphosphate; catalyst: Guanine nucleotide-binding protein alpha-beta-gamma (GNAS, GNGT1, GNB1)

References
PMID 29126136, PMID 12648290, PMID 8099696, PMID 9506248, PMID 3417683, PMID 3357795, PMID 2789520, PMID 10198165, PMID 8575746, PMID 9160829, PMID 6385987, PMID 7925473, PMID 12508121, PMID 2843813